MapMan bin: Coenzyme metabolism > NAD/NADP biosynthesis > de-novo pathway > aspartate oxidase
Species: Brassica napus
Database: MapMan bin assignment (PLAZA 5.0)
Identifier: 7.9.1.1
Parent bin: Coenzyme metabolism > NAD/NADP biosynthesis > de-novo pathway

Genes assigned to this bin (2):
- C09p62390
- A10p23920
